Potri.014G099900 targets
Populus trichocarpa, PlantRegMap

Method: promoter scan with the factor's binding motif, no further support

Genes with the motif in their promoter (990):
Potri.001G006600, Potri.001G007300, Potri.001G016900, Potri.001G019700, Potri.001G019800, Potri.001G019900, Potri.001G020000, Potri.001G021200, Potri.001G022600, Potri.001G031900, Potri.001G037400, Potri.001G037600, Potri.001G038600, Potri.001G042700, Potri.001G051100, Potri.001G063300, Potri.001G064900, Potri.001G065400, Potri.001G068700, Potri.001G071000, Potri.001G075300, Potri.001G076400, Potri.001G081300, Potri.001G085300, Potri.001G086500,
Potri.001G090500, Potri.001G104400, Potri.001G107000, Potri.001G111800, Potri.001G114300, Potri.001G117900, Potri.001G127900, Potri.001G128700, Potri.001G131700, Potri.001G132900, Potri.001G133000, Potri.001G133800, Potri.001G147700, Potri.001G149800, Potri.001G153200, Potri.001G167900, Potri.001G171400, Potri.001G173900, Potri.001G174800, Potri.001G176600, Potri.001G179000, Potri.001G186500, Potri.001G189700, Potri.001G191500, Potri.001G195500,
Potri.001G197600, Potri.001G202700, Potri.001G203200, Potri.001G203800, Potri.001G203900, Potri.001G209000, Potri.001G212100, Potri.001G216200, Potri.001G218100, Potri.001G223000, Potri.001G223100, Potri.001G227400, Potri.001G229200, Potri.001G241300, Potri.001G256900, Potri.001G257900, Potri.001G265600, Potri.001G273000, Potri.001G275700, Potri.001G275900, Potri.001G276300, Potri.001G277700, Potri.001G278700, Potri.001G286100, Potri.001G287400,
Potri.001G289300, Potri.001G290700, Potri.001G295800, Potri.001G298800, Potri.001G299000, Potri.001G300900, Potri.001G305500, Potri.001G308400, Potri.001G311200, Potri.001G311400, Potri.001G319900, Potri.001G324900, Potri.001G325400, Potri.001G326300, Potri.001G327600, Potri.001G333000, Potri.001G335000, Potri.001G336100, Potri.001G337800, Potri.001G350600, Potri.001G353200, Potri.001G354600, Potri.001G358200, Potri.001G366400, Potri.001G395000,
Potri.001G395700, Potri.001G397300, Potri.001G400400, Potri.001G401700, Potri.001G402500, Potri.001G403600, Potri.001G405700, Potri.001G410700, Potri.001G415500, Potri.001G424900, Potri.001G426400, Potri.001G442800, Potri.001G444900, Potri.001G454200, Potri.001G457500, Potri.001G463500, Potri.001G465300, Potri.001G473200, Potri.002G002700, Potri.002G002900, Potri.002G016700, Potri.002G018500, Potri.002G021300, Potri.002G023900, Potri.002G024100,
Potri.002G032700, Potri.002G037400, Potri.002G038800, Potri.002G043400, Potri.002G050100, Potri.002G052800, Potri.002G054600, Potri.002G066600, Potri.002G066700, Potri.002G073200, Potri.002G075100, Potri.002G077100, Potri.002G078900, Potri.002G089000, Potri.002G094200, Potri.002G100900, Potri.002G111900, Potri.002G122500, Potri.002G127800, Potri.002G132100, Potri.002G135100, Potri.002G137900, Potri.002G146900, Potri.002G151400, Potri.002G152400,
Potri.002G155800, Potri.002G160200, Potri.002G166000, Potri.002G166200, Potri.002G166300, Potri.002G169400, Potri.002G180200, Potri.002G183500, Potri.002G187300, Potri.002G188400, Potri.002G190500, Potri.002G193600, Potri.002G196500, Potri.002G197700, Potri.002G200100, Potri.002G203200, Potri.002G205500, Potri.002G207800, Potri.002G208200, Potri.002G209500, Potri.002G209600, Potri.002G215300, Potri.002G216900, Potri.002G218300, Potri.002G218700,
Potri.002G219000, Potri.002G220000, Potri.002G222800, Potri.002G224000, Potri.002G224700, Potri.002G225800, Potri.002G227600, Potri.002G237700, Potri.002G239700, Potri.002G242200, Potri.002G244300, Potri.002G246300, Potri.002G246500, Potri.002G249500, Potri.002G249800, Potri.002G254900, Potri.002G263700, Potri.003G007300, Potri.003G007800, Potri.003G008100, Potri.003G008800, Potri.003G011500, Potri.003G012300, Potri.003G015800, Potri.003G021600,
Potri.003G024100, Potri.003G026900, Potri.003G034000, Potri.003G042100, Potri.003G049000, Potri.003G049400, Potri.003G050100, Potri.003G053300, Potri.003G059400, Potri.003G065700, Potri.003G073500, Potri.003G079700, Potri.003G084000, Potri.003G090600, Potri.003G090800, Potri.003G091000, Potri.003G101800, Potri.003G103500, Potri.003G107400, Potri.003G125200, Potri.003G125400, Potri.003G142400, Potri.003G145200, Potri.003G145700, Potri.003G146500,
Potri.003G157600, Potri.003G159600, Potri.003G160400, Potri.003G171800, Potri.003G172400, Potri.003G176300, Potri.003G179800, Potri.003G184800, Potri.003G192100, Potri.003G197700, Potri.003G197800, Potri.003G200000, Potri.003G201200, Potri.003G203100, Potri.003G215700, Potri.003G221200, Potri.004G014500, Potri.004G021500, Potri.004G025000, Potri.004G029900, Potri.004G039200, Potri.004G053700, Potri.004G059100, Potri.004G061100, Potri.004G064400,
Potri.004G067200, Potri.004G068000, Potri.004G074700, Potri.004G078000, Potri.004G082500, Potri.004G082600, Potri.004G087800, Potri.004G094800, Potri.004G095400, Potri.004G100100, Potri.004G103000, Potri.004G107200, Potri.004G107400, Potri.004G110300, Potri.004G117000, Potri.004G119600, Potri.004G121100, Potri.004G129200, Potri.004G134200, Potri.004G140800, Potri.004G142600, Potri.004G144900, Potri.004G149900, Potri.004G151300, Potri.004G152700,
Potri.004G153600, Potri.004G159400, Potri.004G168800, Potri.004G173800, Potri.004G174500, Potri.004G179700, Potri.004G183000, Potri.004G186500, Potri.004G186600, Potri.004G187800, Potri.004G197900, Potri.004G198700, Potri.004G199200, Potri.004G208200, Potri.004G210700, Potri.004G221500, Potri.004G223400, Potri.004G230700, Potri.004G231400, Potri.004G232500, Potri.004G234500, Potri.005G001100, Potri.005G005000, Potri.005G007700, Potri.005G009000,
Potri.005G012400, Potri.005G016300, Potri.005G016400, Potri.005G020400, Potri.005G027600, Potri.005G033600, Potri.005G034700, Potri.005G034900, Potri.005G035400, Potri.005G039300, Potri.005G039600, Potri.005G046600, Potri.005G050500, Potri.005G050600, Potri.005G052800, Potri.005G064900, Potri.005G080100, Potri.005G082700, Potri.005G087200, Potri.005G089800, Potri.005G097900, Potri.005G099800, Potri.005G103800, Potri.005G104600, Potri.005G108400,
Potri.005G115900, Potri.005G121600, Potri.005G129300, Potri.005G134000, Potri.005G135900, Potri.005G137000, Potri.005G139000, Potri.005G139800, Potri.005G141200, Potri.005G145000, Potri.005G146400, Potri.005G153400, Potri.005G158800, Potri.005G161600, Potri.005G162600, Potri.005G162700, Potri.005G175200, Potri.005G180900, Potri.005G184500, Potri.005G189300, Potri.005G193900, Potri.005G195800, Potri.005G200800, Potri.005G206400, Potri.005G210000,
Potri.005G210800, Potri.005G223400, Potri.005G225700, Potri.005G227100, Potri.005G232700, Potri.005G237100, Potri.005G237700, Potri.005G240400, Potri.005G241700, Potri.005G243100, Potri.005G246300, Potri.005G248800, Potri.005G254500, Potri.005G259800, Potri.006G002000, Potri.006G002700, Potri.006G003000, Potri.006G009000, Potri.006G009400, Potri.006G012800, Potri.006G014500, Potri.006G014600, Potri.006G024700, Potri.006G032000, Potri.006G034500,
Potri.006G036300, Potri.006G038500, Potri.006G055100, Potri.006G061300, Potri.006G061500, Potri.006G065700, Potri.006G081500, Potri.006G094000, Potri.006G099200, Potri.006G100800, Potri.006G103400, Potri.006G104400, Potri.006G107300, Potri.006G110000, Potri.006G110700, Potri.006G111400, Potri.006G112500, Potri.006G121300, Potri.006G134500, Potri.006G138400, Potri.006G144900, Potri.006G147300, Potri.006G150000, Potri.006G151600, Potri.006G151800,
Potri.006G161700, Potri.006G171500, Potri.006G172800, Potri.006G177200, Potri.006G189300, Potri.006G190500, Potri.006G194700, Potri.006G202400, Potri.006G206300, Potri.006G210500, Potri.006G224000, Potri.006G227700, Potri.006G242200, Potri.006G257500, Potri.006G257600, Potri.006G257700, Potri.006G260300, Potri.006G266400, Potri.006G268100, Potri.006G281100, Potri.007G027100, Potri.007G027600, Potri.007G035000, Potri.007G037500, Potri.007G037900,
Potri.007G040400, Potri.007G048400, Potri.007G052200, Potri.007G060800, Potri.007G061000, Potri.007G068000, Potri.007G079400, Potri.007G081400, Potri.007G085800, Potri.007G093300, Potri.007G095700, Potri.007G107400, Potri.007G109200, Potri.007G113200, Potri.007G115700, Potri.007G128200, Potri.007G139400, Potri.007G143100, Potri.007G146300, Potri.008G000200, Potri.008G001600, Potri.008G008300, Potri.008G009700, Potri.008G023200, Potri.008G024000,
Potri.008G028200, Potri.008G028400, Potri.008G030500, Potri.008G033400, Potri.008G035200, Potri.008G037400, Potri.008G037800, Potri.008G039200, Potri.008G042700, Potri.008G046600, Potri.008G049400, Potri.008G050300, Potri.008G057200, Potri.008G066100, Potri.008G069700, Potri.008G070000, Potri.008G074000, Potri.008G082800, Potri.008G096700, Potri.008G099300, Potri.008G102700, Potri.008G103100, Potri.008G106400, Potri.008G108200, Potri.008G110700,
Potri.008G111900, Potri.008G116900, Potri.008G128500, Potri.008G132700, Potri.008G133500, Potri.008G134900, Potri.008G138900, Potri.008G157900, Potri.008G158000, Potri.008G158200, Potri.008G158700, Potri.008G182100, Potri.008G186300, Potri.008G192400, Potri.008G192500, Potri.008G196900, Potri.008G199200, Potri.008G201100, Potri.008G205000, Potri.008G206500, Potri.008G209200, Potri.008G223400, Potri.009G008800, Potri.009G010100, Potri.009G017500,
Potri.009G017700, Potri.009G017800, Potri.009G025500, Potri.009G033900, Potri.009G037600, Potri.009G047100, Potri.009G061300, Potri.009G067600, Potri.009G069200, Potri.009G072300, Potri.009G074100, Potri.009G075700, Potri.009G078600, Potri.009G079000, Potri.009G081500, Potri.009G082100, Potri.009G092700, Potri.009G093100, Potri.009G095600, Potri.009G096100, Potri.009G097200, Potri.009G105100, Potri.009G105700, Potri.009G109200, Potri.009G112700,
Potri.009G121200, Potri.009G122200, Potri.009G124200, Potri.009G131200, Potri.009G135600, Potri.009G140200, Potri.009G143000, Potri.009G144200, Potri.009G148700, Potri.009G149800, Potri.009G152500, Potri.009G153300, Potri.009G155000, Potri.009G155600, Potri.009G157900, Potri.009G159600, Potri.010G002400, Potri.010G010700, Potri.010G023100, Potri.010G023300, Potri.010G024700, Potri.010G027600, Potri.010G027700, Potri.010G028300, Potri.010G034100,
Potri.010G034800, Potri.010G038400, Potri.010G049800, Potri.010G055600, Potri.010G057600, Potri.010G063000, Potri.010G063500, Potri.010G064800, Potri.010G070000, Potri.010G079600, Potri.010G080100, Potri.010G080300, Potri.010G080500, Potri.010G087700, Potri.010G095000, Potri.010G095100, Potri.010G118600, Potri.010G123900, Potri.010G125600, Potri.010G127300, Potri.010G131100, Potri.010G132400, Potri.010G138200, Potri.010G138900, Potri.010G140700,
Potri.010G145100, Potri.010G146500, Potri.010G156900, Potri.010G159800, Potri.010G160000, Potri.010G160700, Potri.010G164000, Potri.010G167200, Potri.010G170900, Potri.010G171500, Potri.010G180000, Potri.010G183300, Potri.010G188600, Potri.010G195300, Potri.010G195600, Potri.010G200300, Potri.010G202900, Potri.010G208300, Potri.010G213400, Potri.010G221800, Potri.010G226800, Potri.010G228000, Potri.010G229900, Potri.010G238100, Potri.010G240000,
Potri.010G240900, Potri.010G241300, Potri.010G246200, Potri.011G002200, Potri.011G002300, Potri.011G023100, Potri.011G037500, Potri.011G051300, Potri.011G054300, Potri.011G058600, Potri.011G067700, Potri.011G072200, Potri.011G075200, Potri.011G087600, Potri.011G096400, Potri.011G103000, Potri.011G110600, Potri.011G115100, Potri.011G124600, Potri.011G126300, Potri.011G128300, Potri.011G130400, Potri.011G134100, Potri.011G135000, Potri.011G141000,
Potri.011G141100, Potri.011G153900, Potri.011G165100, Potri.011G165700, Potri.012G001500, Potri.012G003200, Potri.012G006100, Potri.012G011300, Potri.012G014600, Potri.012G016300, Potri.012G017800, Potri.012G019600, Potri.012G021300, Potri.012G026000, Potri.012G031600, Potri.012G033100, Potri.012G036700, Potri.012G047600, Potri.012G047800, Potri.012G053200, Potri.012G061500, Potri.012G064600, Potri.012G064700, Potri.012G067000, Potri.012G079500,
Potri.012G079600, Potri.012G082400, Potri.012G084300, Potri.012G088000, Potri.012G095600, Potri.012G095700, Potri.012G109300, Potri.012G113600, Potri.012G130600, Potri.012G132700, Potri.012G134300, Potri.012G135000, Potri.012G144200, Potri.013G005800, Potri.013G010800, Potri.013G015600, Potri.013G016100, Potri.013G025800, Potri.013G030100, Potri.013G030600, Potri.013G031800, Potri.013G035200, Potri.013G037600, Potri.013G042200, Potri.013G045700,
Potri.013G056000, Potri.013G069700, Potri.013G070000, Potri.013G075900, Potri.013G079900, Potri.013G080300, Potri.013G080500, Potri.013G082800, Potri.013G086800, Potri.013G087800, Potri.013G099100, Potri.013G103800, Potri.013G105000, Potri.013G108600, Potri.013G109100, Potri.013G114400, Potri.013G121400, Potri.013G122800, Potri.013G124700, Potri.013G134800, Potri.013G142600, Potri.013G146300, Potri.013G150900, Potri.013G151700, Potri.014G005000,
Potri.014G005100, Potri.014G006100, Potri.014G006600, Potri.014G008800, Potri.014G009900, Potri.014G018800, Potri.014G027000, Potri.014G030100, Potri.014G031500, Potri.014G042000, Potri.014G043800, Potri.014G044600, Potri.014G047800, Potri.014G055000, Potri.014G056000, Potri.014G056200, Potri.014G061400, Potri.014G064200, Potri.014G065400, Potri.014G070700, Potri.014G076900, Potri.014G084700, Potri.014G096100, Potri.014G097100, Potri.014G098400,
Potri.014G099900, Potri.014G102500, Potri.014G110300, Potri.014G112800, Potri.014G112900, Potri.014G115200, Potri.014G118100, Potri.014G123900, Potri.014G126800, Potri.014G130000, Potri.014G131400, Potri.014G132400, Potri.014G135300, Potri.014G149200, Potri.014G154500, Potri.014G154700, Potri.014G155300, Potri.014G162300, Potri.014G169400, Potri.014G170200, Potri.014G179700, Potri.014G183700, Potri.014G184700, Potri.014G185600, Potri.014G185900,
Potri.014G189200, Potri.015G000600, Potri.015G002200, Potri.015G003900, Potri.015G014900, Potri.015G015100, Potri.015G017100, Potri.015G027900, Potri.015G029700, Potri.015G037200, Potri.015G039400, Potri.015G041200, Potri.015G042100, Potri.015G045500, Potri.015G047500, Potri.015G047600, Potri.015G050400, Potri.015G060000, Potri.015G064400, Potri.015G066500, Potri.015G070200, Potri.015G075700, Potri.015G076400, Potri.015G087700, Potri.015G087900,
Potri.015G088000, Potri.015G092000, Potri.015G093100, Potri.015G095100, Potri.015G098200, Potri.015G099100, Potri.015G105600, Potri.015G117000, Potri.015G120500, Potri.015G120600, Potri.015G125900, Potri.015G133400, Potri.015G139000, Potri.015G141800, Potri.015G141900, Potri.015G143800, Potri.015G144200, Potri.016G001600, Potri.016G008700, Potri.016G011300, Potri.016G014600, Potri.016G014800, Potri.016G019600, Potri.016G026200, Potri.016G029100,
Potri.016G044600, Potri.016G047000, Potri.016G047200, Potri.016G047300, Potri.016G056600, Potri.016G058600, Potri.016G064300, Potri.016G065800, Potri.016G067000, Potri.016G068800, Potri.016G072900, Potri.016G075800, Potri.016G080600, Potri.016G080900, Potri.016G081500, Potri.016G089800, Potri.016G090100, Potri.016G092500, Potri.016G094400, Potri.016G096400, Potri.016G099700, Potri.016G100000, Potri.016G102400, Potri.016G102700, Potri.016G103300,
Potri.016G104000, Potri.016G107800, Potri.016G108900, Potri.016G117400, Potri.016G125300, Potri.016G126400, Potri.016G135900, Potri.017G000900, Potri.017G003400, Potri.017G004400, Potri.017G004600, Potri.017G005200, Potri.017G006000, Potri.017G040300, Potri.017G041900, Potri.017G045300, Potri.017G060000, Potri.017G064600, Potri.017G064800, Potri.017G066500, Potri.017G066900, Potri.017G067500, Potri.017G072200, Potri.017G072400, Potri.017G083300,
Potri.017G089400, Potri.017G092000, Potri.017G096900, Potri.017G099700, Potri.017G103200, Potri.017G103600, Potri.017G103700, Potri.017G104400, Potri.017G106800, Potri.017G114300, Potri.017G115100, Potri.017G116000, Potri.017G119700, Potri.017G124400, Potri.017G127500, Potri.017G140300, Potri.017G149400, Potri.018G000500, Potri.018G002000, Potri.018G004300, Potri.018G013500, Potri.018G030200, Potri.018G034900, Potri.018G035500, Potri.018G038700,
Potri.018G041200, Potri.018G044300, Potri.018G047800, Potri.018G050500, Potri.018G064700, Potri.018G066400, Potri.018G067200, Potri.018G068200, Potri.018G070300, Potri.018G074600, Potri.018G077700, Potri.018G077800, Potri.018G079100, Potri.018G089300, Potri.018G092500, Potri.018G095100, Potri.018G095200, Potri.018G104600, Potri.018G105900, Potri.018G113200, Potri.018G117600, Potri.018G117700, Potri.018G120800, Potri.018G126700, Potri.018G144800,
Potri.018G148000, Potri.019G000200, Potri.019G002900, Potri.019G006400, Potri.019G010000, Potri.019G011700, Potri.019G013400, Potri.019G019200, Potri.019G022200, Potri.019G022600, Potri.019G029400, Potri.019G036300, Potri.019G036400, Potri.019G046100, Potri.019G049900, Potri.019G066900, Potri.019G069900, Potri.019G070200, Potri.019G079200, Potri.019G094800, Potri.019G102200, Potri.019G107100, Potri.019G107300, Potri.019G109900, Potri.019G111100,
Potri.019G113800, Potri.019G115400, Potri.019G119900, Potri.019G128300, Potri.019G132200, Potri.019G132800, Potri.019G133200, Potri.T001300, Potri.T003200, Potri.T006200, Potri.T009300, Potri.T011200, Potri.T014400, Potri.T018100, Potri.T022700, Potri.T026300, Potri.T030100, Potri.T031000, Potri.T032700, Potri.T039900, Potri.T040600, Potri.T042000, Potri.T043400, Potri.T044000, Potri.T047400,
Potri.T052700, Potri.T056600, Potri.T057300, Potri.T073000, Potri.T077400, Potri.T078600, Potri.T081800, Potri.T091500, Potri.T091900, Potri.T092800, Potri.T094400, Potri.T094800, Potri.T109300, Potri.T109400, Potri.T109800, Potri.T110200, Potri.T110300, Potri.T110500, Potri.T110600, Potri.T114300, Potri.T114600, Potri.T115500, Potri.T125100, Potri.T130700, Potri.T139600,
Potri.T140000, Potri.T144400, Potri.T146200, Potri.T153300, Potri.T155700, Potri.T155800, Potri.T164400, Potri.T164800, Potri.T164900, Potri.T166500, Potri.T166700, Potri.T181600, Potri.T181800, Potri.T181900, Potri.T182100
